One subsystem of EMBL GEMs Enterococcus canis NBRC 100695, a genome-scale metabolic model of Enterococcus canis NBRC 100695: 3 reactions and 1 gene.
The model file names no subsystems; reactions are grouped by the subsystem or pathway that their identifiers have in BiGG, VMH, KEGG or MetaCyc, so a group may be only a fragment of its pathway.

1. Benzoylsuccinyl-CoA thiolase
   CoA + 4 H+ + O-Succinylbenzoyl-CoA ⇌ Succinyl-CoA + Benzoyl-CoA  (cytosol)

2. Succinyl:benzoate CoA transferase
   4 H+ + Succinyl-CoA + Benzoate ⇌ Succinate + Benzoyl-CoA  (cytosol)
   Genes: WP_067389760.1

3. Succinyl:4-hydroxybenzoate CoA transferase
   4-Hydroxybenzoate + Succinyl-CoA ⇌ Succinate + 4 hydroxybenoyl CoA  (cytosol)
   Genes: WP_067389760.1

Subsystem: Aromatic Compound degradation